Pathway: corticotropin-releasing hormone signaling pathway
Species: Pan paniscus
Database: Rat Genome Database Pathway Ontology annotations
Description: Corticotropin-releasing hormone is secreted by the hypothalamus in response to stress or fear and signaling through its receptors stimulates secretion of corticotropic (adrenocorticotropic, ACTH) hormone by the anterior pituitary. ACTH is one of the cleavage products of pro-opiomelanocortin (POMC).
Identifier: PW:0000493
Parent terms: is a peptide and protein hormone signaling pathway
Evidence codes: ISO sequence orthology

Genes annotated directly (12):
- ARRB1 (arrestin beta 1): ISO PMID:16918397
- ARRB2 (arrestin beta 2): ISO PMID:16918397
- CRH (corticotropin releasing hormone): ISO PMID:12942143; ISO PMID:16484629
- CRHBP (corticotropin releasing hormone binding protein): ISO PMID:16484629
- CRHR1 (corticotropin releasing hormone receptor 1): ISO PMID:12942143; ISO PMID:16484629
- CRHR2 (corticotropin releasing hormone receptor 2): ISO PMID:12942143; ISO PMID:16484629
- GNAS (GNAS complex locus): ISO PMID:16484629
- GRK3 (G protein-coupled receptor kinase 3): ISO PMID:16484629
- GRK6 (G protein-coupled receptor kinase 6): ISO PMID:16484629
- UCN (urocortin): ISO PMID:16484629
- UCN2 (urocortin 2): ISO PMID:16484629
- UCN3 (urocortin 3): ISO PMID:16484629
